Regulon: Peaxi162Scf00038g01316 targets (part 5 of 5)
Species: Petunia axillaris
Database: PlantRegMap
Method: promoter scan with the factor's binding motif, no further support

Genes with the motif in their promoter, continued:
Peaxi162Scf00714g00058, Peaxi162Scf00714g00213, Peaxi162Scf00714g00217, Peaxi162Scf00714g00334, Peaxi162Scf00714g00422, Peaxi162Scf00714g00429, Peaxi162Scf00714g00618, Peaxi162Scf00714t00051, Peaxi162Scf00714t00053, Peaxi162Scf00714t00054, Peaxi162Scf00715g00039, Peaxi162Scf00715g00216, Peaxi162Scf00716g00018, Peaxi162Scf00716g00433, Peaxi162Scf00717t00021, Peaxi162Scf00720g00014, Peaxi162Scf00722g00034, Peaxi162Scf00722g00412, Peaxi162Scf00722g00420, Peaxi162Scf00723g00420, Peaxi162Scf00723g00421, Peaxi162Scf00723g00423, Peaxi162Scf00723g00510, Peaxi162Scf00723g00515, Peaxi162Scf00723g00516,
Peaxi162Scf00724g00210, Peaxi162Scf00724g00713, Peaxi162Scf00725g00019, Peaxi162Scf00725g00411, Peaxi162Scf00725g00520, Peaxi162Scf00726g00007, Peaxi162Scf00732g00008, Peaxi162Scf00732g00042, Peaxi162Scf00732g00137, Peaxi162Scf00732g00138, Peaxi162Scf00732g00142, Peaxi162Scf00732g00145, Peaxi162Scf00732g00152, Peaxi162Scf00732g00251, Peaxi162Scf00732g00253, Peaxi162Scf00732g00317, Peaxi162Scf00732g00435, Peaxi162Scf00732g00447, Peaxi162Scf00732g00451, Peaxi162Scf00735g00052, Peaxi162Scf00735g00513, Peaxi162Scf00735g00516, Peaxi162Scf00736g00045, Peaxi162Scf00736g00425, Peaxi162Scf00737g00005,
Peaxi162Scf00739g00014, Peaxi162Scf00739g00123, Peaxi162Scf00739g00125, Peaxi162Scf00739g00214, Peaxi162Scf00739g00425, Peaxi162Scf00739g00426, Peaxi162Scf00740g00112, Peaxi162Scf00740g00124, Peaxi162Scf00740g00215, Peaxi162Scf00740g00244, Peaxi162Scf00740g00328, Peaxi162Scf00740g00432, Peaxi162Scf00740g00548, Peaxi162Scf00740g10015, Peaxi162Scf00740t00001, Peaxi162Scf00740t00051, Peaxi162Scf00742t00021, Peaxi162Scf00744g00021, Peaxi162Scf00744g00026, Peaxi162Scf00744g00118, Peaxi162Scf00744g00121, Peaxi162Scf00744g00220, Peaxi162Scf00744g00222, Peaxi162Scf00744g00335, Peaxi162Scf00744g00336,
Peaxi162Scf00744g00347, Peaxi162Scf00744g00356, Peaxi162Scf00744g00358, Peaxi162Scf00745g00318, Peaxi162Scf00745g00320, Peaxi162Scf00745g00718, Peaxi162Scf00745g00810, Peaxi162Scf00745g00846, Peaxi162Scf00745g00861, Peaxi162Scf00745g00865, Peaxi162Scf00746g00014, Peaxi162Scf00747g00120, Peaxi162Scf00747g00121, Peaxi162Scf00748g00027, Peaxi162Scf00748g00111, Peaxi162Scf00750g00012, Peaxi162Scf00750g00035, Peaxi162Scf00750g00056, Peaxi162Scf00750g00066, Peaxi162Scf00751g00024, Peaxi162Scf00751g00066, Peaxi162Scf00751g00214, Peaxi162Scf00751g00316, Peaxi162Scf00751g00615, Peaxi162Scf00751t00061,
Peaxi162Scf00752g00068, Peaxi162Scf00752g00310, Peaxi162Scf00753g00014, Peaxi162Scf00753g00115, Peaxi162Scf00753g00119, Peaxi162Scf00753g00220, Peaxi162Scf00753g00333, Peaxi162Scf00753g00411, Peaxi162Scf00753g00428, Peaxi162Scf00755g00012, Peaxi162Scf00755g00019, Peaxi162Scf00756g00110, Peaxi162Scf00756g00431, Peaxi162Scf00756g00433, Peaxi162Scf00757g00049, Peaxi162Scf00757g00422, Peaxi162Scf00757g00425, Peaxi162Scf00758g00005, Peaxi162Scf00758g00011, Peaxi162Scf00758g00018, Peaxi162Scf00758g00054, Peaxi162Scf00758g00214, Peaxi162Scf00759g00211, Peaxi162Scf00760g00021, Peaxi162Scf00760g00035,
Peaxi162Scf00760g00122, Peaxi162Scf00760g00213, Peaxi162Scf00760g00219, Peaxi162Scf00760g00224, Peaxi162Scf00760g10023, Peaxi162Scf00760t00012, Peaxi162Scf00761g00079, Peaxi162Scf00762g00111, Peaxi162Scf00763g00043, Peaxi162Scf00763g00332, Peaxi162Scf00764g00005, Peaxi162Scf00764g00013, Peaxi162Scf00764g00111, Peaxi162Scf00764t00001, Peaxi162Scf00765g00021, Peaxi162Scf00765g00314, Peaxi162Scf00767g00037, Peaxi162Scf00767g00043, Peaxi162Scf00767g00111, Peaxi162Scf00767g00524, Peaxi162Scf00767g00611, Peaxi162Scf00767g10014, Peaxi162Scf00768g00031, Peaxi162Scf00768g00112, Peaxi162Scf00768g00114,
Peaxi162Scf00768g00516, Peaxi162Scf00769g00003, Peaxi162Scf00769g00011, Peaxi162Scf00769g00021, Peaxi162Scf00769g00043, Peaxi162Scf00770g00042, Peaxi162Scf00772g00016, Peaxi162Scf00772g00019, Peaxi162Scf00772g00022, Peaxi162Scf00772g00115, Peaxi162Scf00773g00010, Peaxi162Scf00773g00119, Peaxi162Scf00774g00007, Peaxi162Scf00774g00021, Peaxi162Scf00774g00218, Peaxi162Scf00774g00226, Peaxi162Scf00774g00314, Peaxi162Scf00775g00042, Peaxi162Scf00776g00224, Peaxi162Scf00776g00233, Peaxi162Scf00777g00049, Peaxi162Scf00777g00053, Peaxi162Scf00778g00021, Peaxi162Scf00778g00313, Peaxi162Scf00779g00018,
Peaxi162Scf00779g00032, Peaxi162Scf00779g00110, Peaxi162Scf00779g00111, Peaxi162Scf00780g00017, Peaxi162Scf00780g00021, Peaxi162Scf00780t00071, Peaxi162Scf00781g00021, Peaxi162Scf00783g00010, Peaxi162Scf00783g00213, Peaxi162Scf00783g00325, Peaxi162Scf00783g00338, Peaxi162Scf00784g00031, Peaxi162Scf00784g00034, Peaxi162Scf00784g00045, Peaxi162Scf00784g00422, Peaxi162Scf00785g00113, Peaxi162Scf00785g00317, Peaxi162Scf00786g00005, Peaxi162Scf00786g00013, Peaxi162Scf00786g00018, Peaxi162Scf00786g00323, Peaxi162Scf00786g00434, Peaxi162Scf00786g00443, Peaxi162Scf00786g00445, Peaxi162Scf00788g00012,
Peaxi162Scf00788g00033, Peaxi162Scf00788g00218, Peaxi162Scf00788g00312, Peaxi162Scf00788g10013, Peaxi162Scf00789g00061, Peaxi162Scf00789g00218, Peaxi162Scf00789g00219, Peaxi162Scf00789g00411, Peaxi162Scf00789g00527, Peaxi162Scf00789g00529, Peaxi162Scf00789g00619, Peaxi162Scf00789t00052, Peaxi162Scf00790g00004, Peaxi162Scf00790g00014, Peaxi162Scf00790g00017, Peaxi162Scf00791g00011, Peaxi162Scf00793g00215, Peaxi162Scf00793g00342, Peaxi162Scf00795g00039, Peaxi162Scf00796g00114, Peaxi162Scf00797g00008, Peaxi162Scf00799g00005, Peaxi162Scf00799g00113, Peaxi162Scf00801g00001, Peaxi162Scf00801g00731,
Peaxi162Scf00802g00025, Peaxi162Scf00802g00030, Peaxi162Scf00802g00032, Peaxi162Scf00802g00130, Peaxi162Scf00802g00233, Peaxi162Scf00802g00239, Peaxi162Scf00803g00018, Peaxi162Scf00803g00051, Peaxi162Scf00803g00055, Peaxi162Scf00803g00219, Peaxi162Scf00803g00313, Peaxi162Scf00803g00422, Peaxi162Scf00803g00527, Peaxi162Scf00803g00535, Peaxi162Scf00804g00120, Peaxi162Scf00805g00017, Peaxi162Scf00805g00053, Peaxi162Scf00807g00024, Peaxi162Scf00807g00047, Peaxi162Scf00807g00079, Peaxi162Scf00807g00217, Peaxi162Scf00808g00111, Peaxi162Scf00809g00410, Peaxi162Scf00809g00422, Peaxi162Scf00811g00013,
Peaxi162Scf00811g00023, Peaxi162Scf00811g00111, Peaxi162Scf00811g00441, Peaxi162Scf00811g00447, Peaxi162Scf00811t00041, Peaxi162Scf00813g00002, Peaxi162Scf00813g00124, Peaxi162Scf00814g00235, Peaxi162Scf00815g00238, Peaxi162Scf00815g00311, Peaxi162Scf00815g00351, Peaxi162Scf00815g00352, Peaxi162Scf00815g00356, Peaxi162Scf00815t00031, Peaxi162Scf00816g00014, Peaxi162Scf00816g00023, Peaxi162Scf00816g00042, Peaxi162Scf00816g00052, Peaxi162Scf00817g00117, Peaxi162Scf00818g00045, Peaxi162Scf00818g00118, Peaxi162Scf00818g00123, Peaxi162Scf00818g00124, Peaxi162Scf00818g00216, Peaxi162Scf00818g00316,
Peaxi162Scf00818g00414, Peaxi162Scf00818g10014, Peaxi162Scf00819g00033, Peaxi162Scf00820g00056, Peaxi162Scf00821g00110, Peaxi162Scf00821g00111, Peaxi162Scf00821g00312, Peaxi162Scf00822g00048, Peaxi162Scf00822g00052, Peaxi162Scf00822g00314, Peaxi162Scf00822t00001, Peaxi162Scf00823g00003, Peaxi162Scf00823g00024, Peaxi162Scf00823g00217, Peaxi162Scf00824g00114, Peaxi162Scf00825g00027, Peaxi162Scf00825g00122, Peaxi162Scf00825g00233, Peaxi162Scf00825g00311, Peaxi162Scf00826g00022, Peaxi162Scf00827g00032, Peaxi162Scf00827g00042, Peaxi162Scf00827g00065, Peaxi162Scf00827g00410, Peaxi162Scf00827g00414,
Peaxi162Scf00827g00511, Peaxi162Scf00827g00517, Peaxi162Scf00828g00013, Peaxi162Scf00828g00016, Peaxi162Scf00828g00017, Peaxi162Scf00828g00024, Peaxi162Scf00828g00116, Peaxi162Scf00828g00210, Peaxi162Scf00828g00316, Peaxi162Scf00828g00415, Peaxi162Scf00832g00018, Peaxi162Scf00832g00024, Peaxi162Scf00832g00315, Peaxi162Scf00832g00323, Peaxi162Scf00833g00530, Peaxi162Scf00834g00013, Peaxi162Scf00835g00332, Peaxi162Scf00836g00219, Peaxi162Scf00837g00009, Peaxi162Scf00837g00515, Peaxi162Scf00838g00003, Peaxi162Scf00840g00009, Peaxi162Scf00840g00114, Peaxi162Scf00840g00115, Peaxi162Scf00840g00421,
Peaxi162Scf00842g00017, Peaxi162Scf00842g00018, Peaxi162Scf00842g00322, Peaxi162Scf00842g00418, Peaxi162Scf00842g00420, Peaxi162Scf00843g00211, Peaxi162Scf00843g00220, Peaxi162Scf00845g00010, Peaxi162Scf00845g00027, Peaxi162Scf00845g00031, Peaxi162Scf00845g00034, Peaxi162Scf00845g00119, Peaxi162Scf00845g00122, Peaxi162Scf00845g00311, Peaxi162Scf00847g00211, Peaxi162Scf00848g00012, Peaxi162Scf00848g00118, Peaxi162Scf00848g00218, Peaxi162Scf00848t00021, Peaxi162Scf00850g00415, Peaxi162Scf00851g00031, Peaxi162Scf00851g00425, Peaxi162Scf00852g00012, Peaxi162Scf00853g00008, Peaxi162Scf00853g00017,
Peaxi162Scf00853g00318, Peaxi162Scf00853g00424, Peaxi162Scf00853g00434, Peaxi162Scf00854g00049, Peaxi162Scf00854g00214, Peaxi162Scf00854g00221, Peaxi162Scf00855g00013, Peaxi162Scf00855g00233, Peaxi162Scf00856g00116, Peaxi162Scf00856g00213, Peaxi162Scf00859g00010, Peaxi162Scf00860g00017, Peaxi162Scf00860g00023, Peaxi162Scf00860g00422, Peaxi162Scf00870g00003, Peaxi162Scf00870g00021, Peaxi162Scf00870g00217, Peaxi162Scf00870g00218, Peaxi162Scf00871g00047, Peaxi162Scf00872g00026, Peaxi162Scf00875g00227, Peaxi162Scf00876g00022, Peaxi162Scf00876g00115, Peaxi162Scf00876g00220, Peaxi162Scf00876g00431,
Peaxi162Scf00876g00446, Peaxi162Scf00877g00129, Peaxi162Scf00877g00140, Peaxi162Scf00877g00142, Peaxi162Scf00878g00015, Peaxi162Scf00878g00026, Peaxi162Scf00879g00019, Peaxi162Scf00879g00021, Peaxi162Scf00879g00221, Peaxi162Scf00881g00238, Peaxi162Scf00882g00017, Peaxi162Scf00882g00021, Peaxi162Scf00882g00218, Peaxi162Scf00883g00002, Peaxi162Scf00883g00078, Peaxi162Scf00883g00812, Peaxi162Scf00883g01014, Peaxi162Scf00885g00323, Peaxi162Scf00886g00003, Peaxi162Scf00887g00014, Peaxi162Scf00888g00033, Peaxi162Scf00888g00511, Peaxi162Scf00889g00021, Peaxi162Scf00889g00110, Peaxi162Scf00890g00001,
Peaxi162Scf00891g00120, Peaxi162Scf00891g00123, Peaxi162Scf00892g00009, Peaxi162Scf00893g00433, Peaxi162Scf00895g00113, Peaxi162Scf00895g00210, Peaxi162Scf00896g00009, Peaxi162Scf00896g00011, Peaxi162Scf00897g00038, Peaxi162Scf00898g00011, Peaxi162Scf00899g00022, Peaxi162Scf00900g00011, Peaxi162Scf00900g00013, Peaxi162Scf00901g00035, Peaxi162Scf00901g00111, Peaxi162Scf00901g00419, Peaxi162Scf00904g00131, Peaxi162Scf00904g00217, Peaxi162Scf00904g00320, Peaxi162Scf00904g00461, Peaxi162Scf00904g00463, Peaxi162Scf00904g00467, Peaxi162Scf00906g00002, Peaxi162Scf00906g00227, Peaxi162Scf00906g00228,
Peaxi162Scf00906t00021, Peaxi162Scf00907g00023, Peaxi162Scf00907g00221, Peaxi162Scf00907g00226, Peaxi162Scf00907g10027, Peaxi162Scf00909g00014, Peaxi162Scf00909g00223, Peaxi162Scf00910g00017, Peaxi162Scf00910g00220, Peaxi162Scf00911g00110, Peaxi162Scf00911g00316, Peaxi162Scf00912g00019, Peaxi162Scf00912g00111, Peaxi162Scf00912g10012, Peaxi162Scf00913g00322, Peaxi162Scf00914g00315, Peaxi162Scf00914g00528, Peaxi162Scf00914g00530, Peaxi162Scf00915g00024, Peaxi162Scf00915g00025, Peaxi162Scf00915g00027, Peaxi162Scf00915g00250, Peaxi162Scf00915g00253, Peaxi162Scf00915g00255, Peaxi162Scf00916g00219,
Peaxi162Scf00916g00223, Peaxi162Scf00917g00047, Peaxi162Scf00919g00026, Peaxi162Scf00919g00047, Peaxi162Scf00919g00313, Peaxi162Scf00920g00062, Peaxi162Scf00920g00411, Peaxi162Scf00920g00510, Peaxi162Scf00920g00613, Peaxi162Scf00921g00004, Peaxi162Scf00921g00026, Peaxi162Scf00921g00134, Peaxi162Scf00921g00138, Peaxi162Scf00921g00239, Peaxi162Scf00922g00110, Peaxi162Scf00924g00013, Peaxi162Scf00925g00013, Peaxi162Scf00925g00015, Peaxi162Scf00925g00327, Peaxi162Scf00926g00006, Peaxi162Scf00927g00035, Peaxi162Scf00928g00033, Peaxi162Scf00928g00034, Peaxi162Scf00928g00126, Peaxi162Scf00928g00133,
Peaxi162Scf00928g00242, Peaxi162Scf00929g00314, Peaxi162Scf00929g00413, Peaxi162Scf00929g00711, Peaxi162Scf00931g00018, Peaxi162Scf00931g00036, Peaxi162Scf00931g00117, Peaxi162Scf00932g00016, Peaxi162Scf00933g00005, Peaxi162Scf00933g00023, Peaxi162Scf00934g00136, Peaxi162Scf00936g00314, Peaxi162Scf00937g00119, Peaxi162Scf00938g00115, Peaxi162Scf00938g00311, Peaxi162Scf00938g00313, Peaxi162Scf00938g00429, Peaxi162Scf00938t00031, Peaxi162Scf00939g00126, Peaxi162Scf00940g00038, Peaxi162Scf00941g00114, Peaxi162Scf00942g00021, Peaxi162Scf00942g00037, Peaxi162Scf00942g00111, Peaxi162Scf00942g00122,
Peaxi162Scf00942g00123, Peaxi162Scf00943g00014, Peaxi162Scf00943g00015, Peaxi162Scf00943g00417, Peaxi162Scf00943g00418, Peaxi162Scf00944g00011, Peaxi162Scf00944g00154, Peaxi162Scf00945g00018, Peaxi162Scf00945g00023, Peaxi162Scf00945g00119, Peaxi162Scf00946g00024, Peaxi162Scf00947g00115, Peaxi162Scf00947g00116, Peaxi162Scf00948g00019, Peaxi162Scf00949g00112, Peaxi162Scf00951g00330, Peaxi162Scf00951g00335, Peaxi162Scf00951t00031, Peaxi162Scf00952g00031, Peaxi162Scf00953g00119, Peaxi162Scf00953g00513, Peaxi162Scf00953t00052, Peaxi162Scf00954g00224, Peaxi162Scf00954g00314, Peaxi162Scf00955g00115,
Peaxi162Scf00955g00214, Peaxi162Scf00955g00322, Peaxi162Scf00956g00016, Peaxi162Scf00956g00017, Peaxi162Scf00956g00310, Peaxi162Scf00956g00312, Peaxi162Scf00957g00328, Peaxi162Scf00958g00004, Peaxi162Scf00958g00037, Peaxi162Scf00959g00013, Peaxi162Scf00959g00126, Peaxi162Scf00959g00316, Peaxi162Scf00959g00317, Peaxi162Scf00959g00322, Peaxi162Scf00959g00413, Peaxi162Scf00959g00414, Peaxi162Scf00960g00120, Peaxi162Scf00961g00038, Peaxi162Scf00962g00019, Peaxi162Scf00964g00021, Peaxi162Scf00964g00113, Peaxi162Scf00965g00006, Peaxi162Scf00965g00034, Peaxi162Scf00966g00004, Peaxi162Scf00966g00021,
Peaxi162Scf00968g00212, Peaxi162Scf00968g00312, Peaxi162Scf00970g00006, Peaxi162Scf00970g00160, Peaxi162Scf00970g00169, Peaxi162Scf00972g00007, Peaxi162Scf00973g00025, Peaxi162Scf00973g00319, Peaxi162Scf00975t00001, Peaxi162Scf00976g00315, Peaxi162Scf00977g00002, Peaxi162Scf00977g00319, Peaxi162Scf00978g00116, Peaxi162Scf00978g00214, Peaxi162Scf00979g00008, Peaxi162Scf00980g00008, Peaxi162Scf00980g00015, Peaxi162Scf00981g00031, Peaxi162Scf00981g00214, Peaxi162Scf00981g00314, Peaxi162Scf00981g00419, Peaxi162Scf00981g00420, Peaxi162Scf00983g00007, Peaxi162Scf00983g00012, Peaxi162Scf00984g00024,
Peaxi162Scf00984g00118, Peaxi162Scf00984g00245, Peaxi162Scf00984g10024, Peaxi162Scf00985g00422, Peaxi162Scf00985t00021, Peaxi162Scf00986t00021, Peaxi162Scf00987g00035, Peaxi162Scf00989g00015, Peaxi162Scf00991g00015, Peaxi162Scf00991g00113, Peaxi162Scf00991g00210, Peaxi162Scf00991g00217, Peaxi162Scf00991g00324, Peaxi162Scf00991t00032, Peaxi162Scf00992g00013, Peaxi162Scf00993g00025, Peaxi162Scf00993t00031, Peaxi162Scf00995g00322, Peaxi162Scf00995g00323, Peaxi162Scf00995g00325, Peaxi162Scf00998g00012, Peaxi162Scf00998g00019, Peaxi162Scf01000g00004, Peaxi162Scf01000g00123, Peaxi162Scf01003g00015,
Peaxi162Scf01003g00017, Peaxi162Scf01007g00120, Peaxi162Scf01010g00010, Peaxi162Scf01010g00125, Peaxi162Scf01011g00005, Peaxi162Scf01011g00213, Peaxi162Scf01012g00020, Peaxi162Scf01012g00235, Peaxi162Scf01013g00124, Peaxi162Scf01017g00003, Peaxi162Scf01018g00012, Peaxi162Scf01018t00001, Peaxi162Scf01019g00015, Peaxi162Scf01021g00121, Peaxi162Scf01021g00124, Peaxi162Scf01024g00011, Peaxi162Scf01024g00111, Peaxi162Scf01024g00123, Peaxi162Scf01024g00323, Peaxi162Scf01026g00019, Peaxi162Scf01026g00260, Peaxi162Scf01026g00267, Peaxi162Scf01028g00001, Peaxi162Scf01028g00002, Peaxi162Scf01030g00013,
Peaxi162Scf01034g00011, Peaxi162Scf01035g00005, Peaxi162Scf01038g00142, Peaxi162Scf01039g00110, Peaxi162Scf01039g00236, Peaxi162Scf01041g00110, Peaxi162Scf01042g00028, Peaxi162Scf01042g00111, Peaxi162Scf01049g00008, Peaxi162Scf01049g00037, Peaxi162Scf01051g00002, Peaxi162Scf01051g00019, Peaxi162Scf01051g00145, Peaxi162Scf01052g00017, Peaxi162Scf01052g00115, Peaxi162Scf01053g00039, Peaxi162Scf01054g00024, Peaxi162Scf01055g00117, Peaxi162Scf01056g00030, Peaxi162Scf01057g00002, Peaxi162Scf01058g00001, Peaxi162Scf01058g00146, Peaxi162Scf01058g00152, Peaxi162Scf01058g00159, Peaxi162Scf01058g00161,
Peaxi162Scf01060g00129, Peaxi162Scf01060g00139, Peaxi162Scf01061g00134, Peaxi162Scf01063g00111, Peaxi162Scf01063g00223, Peaxi162Scf01063g00224, Peaxi162Scf01063g00225, Peaxi162Scf01064g00026, Peaxi162Scf01064g00257, Peaxi162Scf01064g00259, Peaxi162Scf01066g00002, Peaxi162Scf01066g00015, Peaxi162Scf01067g00023, Peaxi162Scf01067g00112, Peaxi162Scf01068g00314, Peaxi162Scf01068g00316, Peaxi162Scf01069g00212, Peaxi162Scf01070g00226, Peaxi162Scf01071g00011, Peaxi162Scf01071g00046, Peaxi162Scf01072g00049, Peaxi162Scf01072g00410, Peaxi162Scf01073g00009, Peaxi162Scf01073g00115, Peaxi162Scf01073g00117,
Peaxi162Scf01075g00007, Peaxi162Scf01077g00001, Peaxi162Scf01078g00001, Peaxi162Scf01079g00214, Peaxi162Scf01081g00020, Peaxi162Scf01084g00119, Peaxi162Scf01086g00015, Peaxi162Scf01086g00023, Peaxi162Scf01086g00113, Peaxi162Scf01086g00127, Peaxi162Scf01086g00142, Peaxi162Scf01087g00122, Peaxi162Scf01087g00123, Peaxi162Scf01091g00018, Peaxi162Scf01094g00002, Peaxi162Scf01097g00111, Peaxi162Scf01097g00310, Peaxi162Scf01097g00312, Peaxi162Scf01097g00411, Peaxi162Scf01102g00005, Peaxi162Scf01102g00015, Peaxi162Scf01107g00003, Peaxi162Scf01110g00217, Peaxi162Scf01113g00005, Peaxi162Scf01113g00013,
Peaxi162Scf01114g00011, Peaxi162Scf01114g00116, Peaxi162Scf01120g00002, Peaxi162Scf01121g00112, Peaxi162Scf01123g00003, Peaxi162Scf01123g00018, Peaxi162Scf01123g00223, Peaxi162Scf01123g00233, Peaxi162Scf01124g00121, Peaxi162Scf01124g00123, Peaxi162Scf01128g00001, Peaxi162Scf01131g00007, Peaxi162Scf01131g00013, Peaxi162Scf01131g00014, Peaxi162Scf01132g00017, Peaxi162Scf01132g00039, Peaxi162Scf01132g00138, Peaxi162Scf01132g00227, Peaxi162Scf01132g00318, Peaxi162Scf01132g00319, Peaxi162Scf01132g00335, Peaxi162Scf01132g00339, Peaxi162Scf01132g00351, Peaxi162Scf01133g00014, Peaxi162Scf01139g00005,
Peaxi162Scf01141g00013, Peaxi162Scf01141g00125, Peaxi162Scf01141g00126, Peaxi162Scf01142g00028, Peaxi162Scf01147g00017, Peaxi162Scf01149g00017, Peaxi162Scf01149g00325, Peaxi162Scf01149g10016, Peaxi162Scf01150g00023, Peaxi162Scf01153g00036, Peaxi162Scf01156g00015, Peaxi162Scf01157g00006, Peaxi162Scf01157g00011, Peaxi162Scf01157g00311, Peaxi162Scf01158g00019, Peaxi162Scf01158g00027, Peaxi162Scf01158g00042, Peaxi162Scf01159g00226, Peaxi162Scf01161g00121, Peaxi162Scf01163g00021, Peaxi162Scf01163g00028, Peaxi162Scf01163g00121, Peaxi162Scf01164g00006, Peaxi162Scf01164g00020, Peaxi162Scf01164g00027,
Peaxi162Scf01164g00127, Peaxi162Scf01165g00216, Peaxi162Scf01165g00217, Peaxi162Scf01167g00016, Peaxi162Scf01168g00117, Peaxi162Scf01169g00017, Peaxi162Scf01169g00018, Peaxi162Scf01174g00006, Peaxi162Scf01176g00002, Peaxi162Scf01176g00011, Peaxi162Scf01176g00145, Peaxi162Scf01178g00016, Peaxi162Scf01178g00017, Peaxi162Scf01178g00116, Peaxi162Scf01181g00014, Peaxi162Scf01181g00016, Peaxi162Scf01181g00022, Peaxi162Scf01183g00125, Peaxi162Scf01183g00138, Peaxi162Scf01183g00139, Peaxi162Scf01184g00110, Peaxi162Scf01184g00111, Peaxi162Scf01191g00004, Peaxi162Scf01192g00029, Peaxi162Scf01193g00001,
Peaxi162Scf01194g00010, Peaxi162Scf01194g00013, Peaxi162Scf01194g00136, Peaxi162Scf01194g00140, Peaxi162Scf01195g00116, Peaxi162Scf01196t00021, Peaxi162Scf01198g00213, Peaxi162Scf01204g00001, Peaxi162Scf01205g00036, Peaxi162Scf01205g00165, Peaxi162Scf01205g00169, Peaxi162Scf01205g00177, Peaxi162Scf01205g00180, Peaxi162Scf01205g00183, Peaxi162Scf01206g00025, Peaxi162Scf01208g00135, Peaxi162Scf01208g00142, Peaxi162Scf01208g00152, Peaxi162Scf01209g00012, Peaxi162Scf01211g00117, Peaxi162Scf01211g00132, Peaxi162Scf01211g00135, Peaxi162Scf01211g00136, Peaxi162Scf01213g00003, Peaxi162Scf01215g00003,
Peaxi162Scf01216g00047, Peaxi162Scf01216g00054, Peaxi162Scf01216g00063, Peaxi162Scf01218g00002, Peaxi162Scf01218g00211, Peaxi162Scf01221g00029, Peaxi162Scf01221g00034, Peaxi162Scf01221g00039, Peaxi162Scf01221g00042, Peaxi162Scf01226g00004, Peaxi162Scf01229g00042, Peaxi162Scf01233g00007, Peaxi162Scf01238g00003, Peaxi162Scf01238g00116, Peaxi162Scf01241g00014, Peaxi162Scf01242g00009, Peaxi162Scf01242g00012, Peaxi162Scf01242g00022, Peaxi162Scf01242g00032, Peaxi162Scf01242g00033, Peaxi162Scf01246g00007, Peaxi162Scf01251g00013, Peaxi162Scf01254g00010, Peaxi162Scf01254g00029, Peaxi162Scf01256g00222,
Peaxi162Scf01256g00224, Peaxi162Scf01260g00021, Peaxi162Scf01260g00117, Peaxi162Scf01270g00118, Peaxi162Scf01270g00126, Peaxi162Scf01271g00009, Peaxi162Scf01276g00043, Peaxi162Scf01277g00009, Peaxi162Scf01279g00022, Peaxi162Scf01279g00027, Peaxi162Scf01281g00001, Peaxi162Scf01281g00019, Peaxi162Scf01284g00019, Peaxi162Scf01284g00022, Peaxi162Scf01287g00009, Peaxi162Scf01290g00019, Peaxi162Scf01290g00244, Peaxi162Scf01290g00247, Peaxi162Scf01290g00250, Peaxi162Scf01290g00252, Peaxi162Scf01290t00011, Peaxi162Scf01294g00025, Peaxi162Scf01294g00226, Peaxi162Scf01294g00318, Peaxi162Scf01298g00002,
Peaxi162Scf01302g00034, Peaxi162Scf01302g00041, Peaxi162Scf01302g00045, Peaxi162Scf01305g00030, Peaxi162Scf01309g00008, Peaxi162Scf01309g00012, Peaxi162Scf01310g00029, Peaxi162Scf01310t00001, Peaxi162Scf01311g00024, Peaxi162Scf01311g00123, Peaxi162Scf01312g00003, Peaxi162Scf01312g00019, Peaxi162Scf01312g00058, Peaxi162Scf01312g00064, Peaxi162Scf01313g00009, Peaxi162Scf01313g00026, Peaxi162Scf01313g00230, Peaxi162Scf01313g00238, Peaxi162Scf01313g00241, Peaxi162Scf01313g10029, Peaxi162Scf01315g00114, Peaxi162Scf01320g00002, Peaxi162Scf01327g00017, Peaxi162Scf01327g00130, Peaxi162Scf01327g00136,
Peaxi162Scf01329g00020, Peaxi162Scf01333g00145, Peaxi162Scf01333g10014, Peaxi162Scf01336g00020, Peaxi162Scf01337g00018, Peaxi162Scf01338g00001, Peaxi162Scf01340g00017, Peaxi162Scf01340g00019, Peaxi162Scf01340g00219, Peaxi162Scf01343g00111, Peaxi162Scf01346g00003, Peaxi162Scf01346g00018, Peaxi162Scf01346g00216, Peaxi162Scf01347g00012, Peaxi162Scf01347g00135, Peaxi162Scf01350g00018, Peaxi162Scf01350g00019, Peaxi162Scf01350g00122, Peaxi162Scf01352g00002, Peaxi162Scf01352g00021, Peaxi162Scf01353g00002, Peaxi162Scf01356g00004, Peaxi162Scf01363g00033, Peaxi162Scf01365g00026, Peaxi162Scf01366g00022,
Peaxi162Scf01366g00023, Peaxi162Scf01370g00024, Peaxi162Scf01371g00005, Peaxi162Scf01372g00001, Peaxi162Scf01376g00014, Peaxi162Scf01378g00115, Peaxi162Scf01385g00030, Peaxi162Scf01385g00031, Peaxi162Scf01392g00009, Peaxi162Scf01405g00013, Peaxi162Scf01409g00018, Peaxi162Scf01414g00011, Peaxi162Scf01416g00120, Peaxi162Scf01419g00004, Peaxi162Scf01419g00114, Peaxi162Scf01419g00123, Peaxi162Scf01426g00018, Peaxi162Scf01426g00019, Peaxi162Scf01436t00001, Peaxi162Scf01439g00001, Peaxi162Scf01440g00025, Peaxi162Scf01445g00129, Peaxi162Scf01447g00005, Peaxi162Scf01447g00022, Peaxi162Scf01462g00001,
Peaxi162Scf01464g00006, Peaxi162Scf01464g00024, Peaxi162Scf01464g00028, Peaxi162Scf01473g00127, Peaxi162Scf01479g00012, Peaxi162Scf01492g00002, Peaxi162Scf01503g00017, Peaxi162Scf01506g00006, Peaxi162Scf01509g00010, Peaxi162Scf01509g00012, Peaxi162Scf01509g00013, Peaxi162Scf01514g00005, Peaxi162Scf01514g00020, Peaxi162Scf01514g00022, Peaxi162Scf01517g00132, Peaxi162Scf01525g00001, Peaxi162Scf01530g00032, Peaxi162Scf01533g00007, Peaxi162Scf01533g00025, Peaxi162Scf01539g00004, Peaxi162Scf01542g00010, Peaxi162Scf01543g00118, Peaxi162Scf01544g00020, Peaxi162Scf01544g00022, Peaxi162Scf01558g00012,
Peaxi162Scf01560g00002, Peaxi162Scf01566g00005, Peaxi162Scf01567g00009, Peaxi162Scf01569g00002, Peaxi162Scf01569g00009, Peaxi162Scf01571g00010, Peaxi162Scf01571g00011, Peaxi162Scf01571g00012, Peaxi162Scf01573g00010, Peaxi162Scf01574g00009, Peaxi162Scf01578g00018, Peaxi162Scf01600g00016, Peaxi162Scf01600g00023, Peaxi162Scf01604g00011, Peaxi162Scf01604g00017, Peaxi162Scf01604g00117, Peaxi162Scf01604g00123, Peaxi162Scf01607g00114, Peaxi162Scf01623g00014, Peaxi162Scf01623g00017, Peaxi162Scf01629g00003, Peaxi162Scf01634g00003, Peaxi162Scf01642g00002, Peaxi162Scf01644g00002, Peaxi162Scf01650g00034,
Peaxi162Scf01650g00038, Peaxi162Scf01650g00046, Peaxi162Scf01662g00005, Peaxi162Scf01662g00008, Peaxi162Scf01662g00013, Peaxi162Scf01667g00007, Peaxi162Scf01694g00015, Peaxi162Scf01694g00018, Peaxi162Scf01694g00020, Peaxi162Scf01713g00011, Peaxi162Scf01732g00023, Peaxi162Scf01736g00001, Peaxi162Scf01759g00005, Peaxi162Scf01766g00011, Peaxi162Scf01821g00020, Peaxi162Scf01826g00013, Peaxi162Scf01838g00003, Peaxi162Scf01876g00003, Peaxi162Scf01890g00002, Peaxi162Scf01896g00001, Peaxi162Scf01896g00003, Peaxi162Scf01901g00005, Peaxi162Scf01983t00001, Peaxi162Scf02002g00013, Peaxi162Scf02035g00009,
Peaxi162Scf02035g00014, Peaxi162Scf02085g00002, Peaxi162Scf02095g00009, Peaxi162Scf02108g00011, Peaxi162Scf02113g00020, Peaxi162Scf02118g00003, Peaxi162Scf02133g00016, Peaxi162Scf02133g00017, Peaxi162Scf02135g00002, Peaxi162Scf02135g00022, Peaxi162Scf02135t00001, Peaxi162Scf02148g00023, Peaxi162Scf02167g00001, Peaxi162Scf02201g00002, Peaxi162Scf02248g00001, Peaxi162Scf02530g00001, Peaxi162Scf02538g00005, Peaxi162Scf02754g00013, Peaxi162Scf03009g00002, Peaxi162Scf03057g00005, Peaxi162Scf03254g00008, Peaxi162Scf03254g00012, Peaxi162Scf03271g00013, Peaxi162Scf03301g00014, Peaxi162Scf03304t00002,
Peaxi162Scf03375g00003, Peaxi162Scf03377g00003, Peaxi162Scf03393g00003, Peaxi162Scf03393g00010, Peaxi162Scf03529g00006, Peaxi162Scf03779g00017, Peaxi162Scf03898g00003, Peaxi162Scf03898g00004, Peaxi162Scf06066g00004, Peaxi162Scf08752t00001, Peaxi162Scf10385g00003, Peaxi162Scf12724g00014, Peaxi162Scf13504g00002, Peaxi162Scf36127g00005, Peaxi162Scf40203g00005, Peaxi162Scf41243g00005, Peaxi162Scf42807t00001, Peaxi162Scf44060t00001, Peaxi162Scf44448t00001, Peaxi162Scf48727g00001, Peaxi162Scf48856t00001, Peaxi162Scf57094g00002, Peaxi162Scf59410g00002, Peaxi162Scf68101g00002, Peaxi162Scf68293g00001,
Peaxi162Scf69669g00006, Peaxi162Scf71174g00002, Peaxi162Scf74350g00001, Peaxi162Scf74945g00001, Peaxi162Scf75650g00004
